Organism: Vigna radiata
Source: PlantRegMap
Method: promoter motif matches that lie in conserved elements or pass the FunTFBS conservation filter

Targets with a functional binding site (FunTFBS) (12):
Vradi0153s00440, Vradi0293s00010, Vradi08g01130, Vradi06g09410, Vradi05g16620, Vradi03g04900, Vradi07g24110, Vradi02g12230, Vradi09g08230, Vradi0319s00050, Vradi01g11140, Vradi10g12630

Targets with a motif in a conserved element (104):
Vradi0007s00550, Vradi0048s00450, Vradi0070s00430, Vradi0086s00070, Vradi0086s00550, Vradi0091s00200, Vradi0149s00290, Vradi0183s00150, Vradi01g01140, Vradi01g03470, Vradi01g04470, Vradi01g11040, Vradi0223s00310, Vradi0223s00430, Vradi0238s00120, Vradi0247s00030, Vradi0268s00110, Vradi0270s00030, Vradi0297s00050, Vradi02g01650, Vradi02g02140, Vradi02g03360, Vradi02g03670, Vradi02g07520, Vradi02g11390,
Vradi02g12110, Vradi02g12870, Vradi02g13440, Vradi02g13710, Vradi0332s00090, Vradi0335s00050, Vradi0367s00030, Vradi0390s00020, Vradi03g03830, Vradi03g06720, Vradi03g06790, Vradi03g07720, Vradi03g08900, Vradi03g09200, Vradi03g09680, Vradi0413s00010, Vradi04g01770, Vradi04g05130, Vradi05g00170, Vradi05g01810, Vradi05g02690, Vradi05g06530, Vradi05g08160, Vradi05g09570, Vradi05g14410,
Vradi05g15090, Vradi05g15240, Vradi05g16360, Vradi05g17800, Vradi05g18090, Vradi05g23200, Vradi06g01990, Vradi06g02120, Vradi06g02540, Vradi06g03480, Vradi06g03720, Vradi06g04140, Vradi06g09790, Vradi06g14180, Vradi06g15010, Vradi06g16720, Vradi07g01140, Vradi07g04480, Vradi07g05070, Vradi07g08890, Vradi07g09510, Vradi07g09880, Vradi07g13280, Vradi07g20410, Vradi07g21510,
Vradi07g27110, Vradi07g27500, Vradi07g27980, Vradi08g00040, Vradi08g01940, Vradi08g04440, Vradi08g08270, Vradi08g15220, Vradi08g16180, Vradi08g17200, Vradi08g17270, Vradi08g19010, Vradi08g20410, Vradi09g00630, Vradi09g01190, Vradi09g06950, Vradi10g02120, Vradi10g04540, Vradi11g01180, Vradi11g01220, Vradi11g05130, Vradi11g05710, Vradi11g06160, Vradi11g07660, Vradi11g07820,
Vradi11g08600, Vradi11g09870, Vradi11g11480, Vradi11g13130

Regulon: Vradi0171s00110 targets
